Methionine Metabolism in Thorsellia anophelis DSM 18579
Subsystem of EMBL GEMs Thorsellia anophelis DSM 18579, a genome-scale metabolic model of Thorsellia anophelis DSM 18579. It holds 17 reactions and 15 genes.
The model file names no subsystems; reactions are grouped by the subsystem or pathway that their identifiers have in BiGG, VMH, KEGG or MetaCyc, so a group may be only a fragment of its pathway.

1. Homoserine O trans acetylase, EC 2.3.1.31
   Acetyl-CoA + L-Homoserine ⇌ CoA + O Acetyl L homoserine  (cytosol)

2. O acetylhomoserine  thiol  lyase, EC 2.5.1.49
   Hydrogen sulfide + O Acetyl L homoserine → Acetate + H+ + L-Homocysteine  (cytosol)
   Genes: WP_093317910.1

3. Methionine synthase, EC 2.1.1.13
   5-Methyltetrahydrofolate + L-Homocysteine → H+ + L-Methionine + 5,6,7,8-Tetrahydrofolate  (cytosol)
   Genes: WP_093317021.1

4. Methionine adenosyltransferase, EC 2.5.1.6
   ATP + H2O + L-Methionine → S-Adenosyl-L-methionine + Phosphate + Diphosphate  (cytosol)
   Genes: WP_093317657.1

5. Cytosine 5 methyltransferase, EC 2.1.1.37
   S-Adenosyl-L-methionine + Cytosine ⇌ S-Adenosyl-L-homocysteine + H+ + 5-Methylcytosine  (cytosol)

6. S-adenosylhomocysteine nucleosidase, EC 3.2.2.9
   S-Adenosyl-L-homocysteine + H2O → Adenine + S-Ribosyl-L-homocysteine  (cytosol)
   Genes: WP_093317329.1 or WP_093322034.1

7. S-ribosylhomocysteine cleavage enzyme, EC 4.4.1.21
   S-Ribosyl-L-homocysteine → 4,5-dihydroxy-2,3-pentanedione + L-Homocysteine  (cytosol)
   Genes: WP_093317060.1

8. 4,5-dihydroxy-2,3-pentanedione cyclization (spontaneous)
   4,5-dihydroxy-2,3-pentanedione → (2R,4S)-2-methyl-2,4-dihydroxydihydrofuran-3-one  (cytosol)
   Genes: none (spontaneous)

9. (2R,4S)-2-methyl-2,3,3,4-tetrahydroxytetrahydrofuran synthesis (spontaneous)
   H2O + (2R,4S)-2-methyl-2,4-dihydroxydihydrofuran-3-one → (2R,4S)-2-methyl-2,3,3,4-tetrahydroxytetrahydrofuran  (cytosol)
   Genes: none (spontaneous)

10. METS, EC 2.1.1.13
   5-Methyltetrahydrofolate + L-Homocysteine → L-Methionine + 5,6,7,8-Tetrahydrofolate  (cytosol)
   Genes: WP_093317021.1

11. Methionine oxidation (spontaneous)
   Hydrogen peroxide + L-Methionine → H2O + L-Methionine Sulfoxide  (cytosol)
   Genes: none (spontaneous)

12. L-methionine-S-oxide reductase, EC 1.8.4.14
   L-Methionine Sulfoxide + Reduced thioredoxin → H2O + L-Methionine + Oxidized thioredoxin  (cytosol)
   Genes: WP_093317082.1 or (WP_093317389.1 and WP_093320843.1) or (WP_093317677.1 and WP_093320843.1)

13. Methionine oxidation 2 (spontaneous)
   Hydrogen peroxide + L-Methionine → H2O + L-methionine-R-sulfoxide  (cytosol)
   Genes: none (spontaneous)

14. L-methionine-R-sulfoxide reductase, EC 1.8.4.14
   L-methionine-R-sulfoxide + Reduced thioredoxin → H2O + L-Methionine + Oxidized thioredoxin  (cytosol)
   Genes: WP_093317082.1 or (WP_093317389.1 and WP_093317826.1) or (WP_093317677.1 and WP_093317826.1)

15. Homoserine O-succinyltransferase, EC 2.3.1.46
   L-Homoserine + Succinyl-CoA → CoA + O-Succinyl-L-homoserine  (cytosol)
   Genes: WP_093317018.1

16. O-succinylhomoserine lyase (L-cysteine), EC 2.5.1.48
   L-Cysteine + O-Succinyl-L-homoserine → L-Cystathionine + H+ + Succinate  (cytosol)
   Genes: WP_093318517.1

17. Cystathionine b-lyase, EC 4.4.1.8
   L-Cystathionine + H2O → L-Homocysteine + Ammonium + Pyruvate  (cytosol)
   Genes: WP_093321187.1 or WP_093321672.1